# Toluene degradation - Metallosphaera tengchongensis
KEGG pathway mten00623
Organism: Metallosphaera tengchongensis (Prokaryotes > Archaea > Thermoproteota > Metallosphaera)
Genes are placed on KEGG's reference pathway by orthology. The organism may not use every step.
Class: Metabolism > Xenobiotics biodegradation and metabolism

[Reactions]
3-Chloro-2-methyldienelactone => 3-Chloro-2-methylmaleylacetate. 3-Chloro-2-methyldienelactone + H2O <=> 3-Chloro-2-methylmaleylacetate (R09220, EC 3.1.1.45). Catalysed by carboxymethylenebutenolidase: GWK48_00280.
2-Chloro-5-methyl-cis-dienelactone => 2-Chloro-5-methylmaleylacetate. 2-Chloro-5-methyl-cis-dienelactone + H2O <=> 2-Chloro-5-methylmaleylacetate (R09222, EC 3.1.1.45). Catalysed by carboxymethylenebutenolidase: GWK48_00280.
